Transport reactions in the metabolic network bigg_iJR904 of Escherichia coli (strain K12) (part 1 of 2)

- Galactitol transport via PEP:Pyr PTS (GALTpts): galactitol [extracellular region] + phosphoenolpyruvate [cytoplasm] => galactitol 1-phosphate [cytoplasm] + pyruvate [cytoplasm]. Genes: ptsI and ptsH and gatA and gatB and JW2076
- Glucose dehydrogenase (ubiquinone-8 as acceptor) (GLCDe): D-glucose [extracellular region] + ubiquinone-8 [cytoplasm] + H2O [extracellular region] => D-gluconate [extracellular region] + ubiquinol-8 [cytoplasm] + H(+) [extracellular region]. Genes: gcd
- L-glutamine transport via ABC system (GLNabc): ATP [cytoplasm] + L-glutamine [extracellular region] + H2O [cytoplasm] => ADP [cytoplasm] + H(+) [cytoplasm] + L-glutamine [cytoplasm] + phosphate [cytoplasm]. Genes: glnH and glnP and glnQ. EC 7.4.2.1
- 4-aminobutyrate/glutamate antiport (GLUABUTt7): 4-aminobutanoate [extracellular region] + L-glutamate [cytoplasm] <=> 4-aminobutanoate [cytoplasm] + L-glutamate [extracellular region]. Genes: gadC
- L-glutamate transport via ABC system (GLUabc): ATP [cytoplasm] + L-glutamate [extracellular region] + H2O [cytoplasm] => ADP [cytoplasm] + H(+) [cytoplasm] + L-glutamate [cytoplasm] + phosphate [cytoplasm]. Genes: gltI and gltJ and gltK and gltL. EC 7.4.2.1
- L glutamate transport via proton symport reversible (GLUt2r): H(+) (translocated) [extracellular region] + L-glutamate [extracellular region] <=> H(+) (translocated) [cytoplasm] + L-glutamate [cytoplasm]. Genes: gltP
- Glyceraldehyde facilitated diffusion (GLYALDt): D-glyceraldehyde [extracellular region] <=> D-glyceraldehyde [cytoplasm]. Genes: glpF
- Glycine betaine transport via ABC system (GLYBabc): ATP [cytoplasm] + glycine betaine [extracellular region] + H2O [cytoplasm] => ADP [cytoplasm] + H(+) [cytoplasm] + glycine betaine [cytoplasm] + phosphate [cytoplasm]. Genes: yehW and yehX and yehY and osmF
- Glycine betaine transport via proton symport, reversible (GLYBt2r): H(+) (translocated) [extracellular region] + glycine betaine [extracellular region] <=> H(+) (translocated) [cytoplasm] + glycine betaine [cytoplasm]. Genes: yeaV
- Glycolate transport via proton symport, reversible (GLYCLTt2r): H(+) (translocated) [extracellular region] + glycolate [extracellular region] <=> H(+) (translocated) [cytoplasm] + glycolate [cytoplasm]. Genes: glcA or lldP
- Glycerol transport via channel (GLYCt): glycerol [extracellular region] <=> glycerol [cytoplasm]. Genes: glpF
- Glycine reversible transport via proton symport (GLYt2r): H(+) (translocated) [extracellular region] + glycine [extracellular region] <=> H(+) (translocated) [cytoplasm] + glycine [cytoplasm]. Genes: yeaV or cycA or yaaJ
- 3-hydroxycinnamic acid transport via proton symport, reversible (HCINNMt2r): H(+) (translocated) [extracellular region] + (2E)-3-(3-hydroxyphenyl)prop-2-enoate [extracellular region] <=> H(+) (translocated) [cytoplasm] + (2E)-3-(3-hydroxyphenyl)prop-2-enoate [cytoplasm]. Genes: mhpT
- Hexadecanoate transport via proton symport (HDCAt2): H(+) (translocated) [extracellular region] + hexadecanoate [extracellular region] => H(+) (translocated) [cytoplasm] + hexadecanoate [cytoplasm]. Genes: fadL
- L-histidine transport via ABC system (HISabc): L-histidine [extracellular region] + ATP [cytoplasm] + H2O [cytoplasm] => L-histidine [cytoplasm] + ADP [cytoplasm] + H(+) [cytoplasm] + phosphate [cytoplasm]. Genes: hisJ and hisM and hisP and hisQ. EC 7.4.2.1
- Potassium ABC transporter (Kabc): ATP [cytoplasm] + K(+) [extracellular region] + H2O [cytoplasm] => ADP [cytoplasm] + H(+) [cytoplasm] + K(+) [cytoplasm] + phosphate [cytoplasm]. Genes: kdpA and kdpB and kdpC. EC 7.2.2.6
- 3-(3-hydroxyphenyl)propionate transport via proton symport, reversible (HPPPNt2r): H(+) (translocated) [extracellular region] + 3-(3-hydroxyphenyl)propanoate [extracellular region] <=> H(+) (translocated) [cytoplasm] + 3-(3-hydroxyphenyl)propanoate [cytoplasm]. Genes: mhpT
- Hydrogenase (ubiquinone-8: 2 protons) (HYD1): 2 H(+) (translocated) [cytoplasm] + H2 [cytoplasm] + ubiquinone-8 [cytoplasm] => 2 H(+) (translocated) [extracellular region] + ubiquinol-8 [cytoplasm]. Genes: (hyaC and hyaB and hyaA) or (hycB and hycC and hycD and hycE and hycF and hycG) or (hybC and hybO). EC 1.18.99.1
- Hydrogenase (Demethylmenaquinone-8: 2 protons) (HYD3): 2 H(+) (translocated) [cytoplasm] + H2 [cytoplasm] + 2-demethylmenaquinone-8 [cytoplasm] => 2 H(+) (translocated) [extracellular region] + 2-demethylmenaquinol-8 [cytoplasm]. Genes: (hyaC and hyaB and hyaA) or (hybC and hybO). EC 1.18.99.1
- L isoleucine reversible transport via proton symport (ILEt2r): H(+) (translocated) [extracellular region] + L-isoleucine [extracellular region] <=> H(+) (translocated) [cytoplasm] + L-isoleucine [cytoplasm]. Genes: brnQ
- Potassium reversible transport via proton symport (Kt2r): H(+) (translocated) [extracellular region] + K(+) [extracellular region] <=> H(+) (translocated) [cytoplasm] + K(+) [cytoplasm]. Genes: trkG or trkH
- L lactate reversible transport via proton symport (L_LACt2r): H(+) (translocated) [extracellular region] + (S)-lactate [extracellular region] <=> H(+) (translocated) [cytoplasm] + (S)-lactate [cytoplasm]. Genes: glcA or lldP
- Malate transport via proton symport (3 H) (MALt2_3): 3 H(+) (translocated) [extracellular region] + (S)-malate [extracellular region] => 3 H(+) (translocated) [cytoplasm] + (S)-malate [cytoplasm]. Genes: dcuA or dcuB
- D-methionine transport via ABC system (METDabc): D-methionine [extracellular region] + ATP [cytoplasm] + H2O [cytoplasm] => ADP [cytoplasm] + D-methionine [cytoplasm] + H(+) [cytoplasm] + phosphate [cytoplasm]. Genes: metI and metN and metQ. EC 7.4.2.11
- L-methionine transport via ABC system (METabc): ATP [cytoplasm] + L-methionine [extracellular region] + H2O [cytoplasm] => ADP [cytoplasm] + H(+) [cytoplasm] + L-methionine [cytoplasm] + phosphate [cytoplasm]. Genes: metI and metN and metQ. EC 7.4.2.11
- Sodium proton antiporter HNA is 11 (NAt3_1): H(+) (translocated) [extracellular region] + Na(+) [cytoplasm] <=> H(+) (translocated) [cytoplasm] + Na(+) [extracellular region]. Genes: chaA
- Nicotinic acid transport (NACt): nicotinate [extracellular region] => nicotinate [cytoplasm]
- NADH dehydrogenase (ubiquinone-8 & 3.5 protons) (NADH6): 7 H(+) (translocated) [cytoplasm] + 2 NADH [cytoplasm] + 2 ubiquinone-8 [cytoplasm] + 2 H(+) [cytoplasm] => 7 H(+) (translocated) [extracellular region] + 2 ubiquinol-8 [cytoplasm] + 2 NAD(+) [cytoplasm]. Genes: nuoA and nuoB and nuoC and nuoE and nuoF and nuoG and nuoH and nuoI and nuoJ and nuoK and nuoL and nuoM and nuoN. EC 1.6.5.3
- NADH dehydrogenase (demethylmenaquinone-8 & 2.8 protons) (NADH8): 14 H(+) (translocated) [cytoplasm] + 5 NADH [cytoplasm] + 5 H(+) [cytoplasm] + 5 2-demethylmenaquinone-8 [cytoplasm] => 14 H(+) (translocated) [extracellular region] + 5 NAD(+) [cytoplasm] + 5 2-demethylmenaquinol-8 [cytoplasm]. Genes: nuoA and nuoB and nuoC and nuoE and nuoF and nuoG and nuoH and nuoI and nuoJ and nuoK and nuoL and nuoM and nuoN. EC 1.6.5.3
- Sodium proton antiporter (H:NA is 1.5) (NAt3_15): 3 H(+) (translocated) [extracellular region] + 2 Na(+) [cytoplasm] => 3 H(+) (translocated) [cytoplasm] + 2 Na(+) [extracellular region]. Genes: nhaB
- Sodium proton antiporter (H:NA is 2) (NAt3_2): 2 H(+) (translocated) [extracellular region] + Na(+) [cytoplasm] => 2 H(+) (translocated) [cytoplasm] + Na(+) [extracellular region]. Genes: nhaA
- Ammonia reversible transport (NH4t): NH4(+) [extracellular region] <=> NH4(+) [cytoplasm]. Genes: amtB
- NMN permease (NMNP): beta-nicotinamide D-ribonucleotide [extracellular region] => beta-nicotinamide D-ribonucleotide [cytoplasm]. Genes: pnuC
- Nitrite transport in via proton symport, reversible (NO2t2r): H(+) (translocated) [extracellular region] + nitrite [extracellular region] <=> H(+) (translocated) [cytoplasm] + nitrite [cytoplasm]. Genes: narK or nirC
- Nitrate transport in via nitrite antiport (NO3t7): nitrite [cytoplasm] + nitrate [extracellular region] => nitrite [extracellular region] + nitrate [cytoplasm]. Genes: narK or narU
- O2 transport diffusion (O2t): O2 [extracellular region] <=> O2 [cytoplasm]
- Octadecanoate transport via proton symport (OCDCAt2): H(+) (translocated) [extracellular region] + octadecanoate [extracellular region] => H(+) (translocated) [cytoplasm] + octadecanoate [cytoplasm]. Genes: fadL
- Ornithine transport via ABC system (ORNabc): ATP [cytoplasm] + L-ornithine [extracellular region] + H2O [cytoplasm] => ADP [cytoplasm] + H(+) [cytoplasm] + L-ornithine [cytoplasm] + phosphate [cytoplasm]. Genes: argT and hisM and hisP and hisQ. EC 7.4.2.1
- Phosphate transport via ABC system (PIabc): ATP [cytoplasm] + phosphate [extracellular region] + H2O [cytoplasm] => ADP [cytoplasm] + H(+) [cytoplasm] + 2 phosphate [cytoplasm]. Genes: pstA and pstB and pstC and pstS. EC 7.3.2.1
- Phosphate reversible transport via symport (PIt2r): H(+) (translocated) [extracellular region] + phosphate [extracellular region] <=> H(+) (translocated) [cytoplasm] + phosphate [cytoplasm]. Genes: pitA or pitB
- Pantothenate sodium symporter (PNTOt4): Na(+) [extracellular region] + (R)-pantothenate [extracellular region] => Na(+) [cytoplasm] + (R)-pantothenate [cytoplasm]. Genes: panF
- 3-phenylpropionate transport via proton symport, reversible (PPPNt2r): H(+) (translocated) [extracellular region] + 3-phenylpropanoate [extracellular region] <=> H(+) (translocated) [cytoplasm] + 3-phenylpropanoate [cytoplasm]. Genes: hcaT
- Na+/Proline-L symporter (PROt4): L-proline [extracellular region] + Na(+) [extracellular region] => L-proline [cytoplasm] + Na(+) [cytoplasm]. Genes: putP
- L-proline transport via ABC system (PROabc): L-proline [extracellular region] + ATP [cytoplasm] + H2O [cytoplasm] => ADP [cytoplasm] + L-proline [cytoplasm] + H(+) [cytoplasm] + phosphate [cytoplasm]. Genes: proV and proW and proX. EC 3.6.3.22, 7.4.2
- Putrescine/ornithine antiporter (PTRCORNt7): putrescine [extracellular region] + L-ornithine [cytoplasm] <=> putrescine [cytoplasm] + L-ornithine [extracellular region]. Genes: potE
- Putrescine transport via ABC system (PTRCabc): putrescine [extracellular region] + ATP [cytoplasm] + H2O [cytoplasm] => ADP [cytoplasm] + putrescine [cytoplasm] + H(+) [cytoplasm] + phosphate [cytoplasm]. Genes: (potA and potB and potC and potD) or (potF and potG and potH and potI) or (ydcS and ydcT and ydcU and ydcV). EC 7.6.2.11, 7.6.2.16
- Putrescine transport in via proton symport, reversible (PTRCt2): H(+) (translocated) [extracellular region] + putrescine [extracellular region] <=> H(+) (translocated) [cytoplasm] + putrescine [cytoplasm]. Genes: potE
- Pyruvate transport in via proton symport (PYRt2): H(+) (translocated) [extracellular region] + pyruvate [extracellular region] <=> H(+) (translocated) [cytoplasm] + pyruvate [cytoplasm]
- L-serine via sodium symport (SERt4): Na(+) [extracellular region] + L-serine [extracellular region] => Na(+) [cytoplasm] + L-serine [cytoplasm]. Genes: sstT
- L serine reversible transport via proton symport (SERt2r): H(+) (translocated) [extracellular region] + L-serine [extracellular region] <=> H(+) (translocated) [cytoplasm] + L-serine [cytoplasm]. Genes: sdaC or tdcC
- Spermidine transport via ABC system (SPMDabc): spermidine [extracellular region] + ATP [cytoplasm] + H2O [cytoplasm] => ADP [cytoplasm] + spermidine [cytoplasm] + H(+) [cytoplasm] + phosphate [cytoplasm]. Genes: (potA and potB and potC and potD) or (ydcS and ydcT and ydcU and ydcV). EC 7.6.2.11
- Succinate transport via ABC system (SUCCabc): ATP [cytoplasm] + succinate [extracellular region] + H2O [cytoplasm] => ADP [cytoplasm] + H(+) [cytoplasm] + succinate [cytoplasm] + phosphate [cytoplasm]. Genes: yiaO
- Succinate transport via proton symport (2 H) (SUCCt2_2): 2 H(+) (translocated) [extracellular region] + succinate [extracellular region] => 2 H(+) (translocated) [cytoplasm] + succinate [cytoplasm]. Genes: dctA
- Succintate transport via proton symport (3 H) (SUCCt2_3): 3 H(+) (translocated) [extracellular region] + succinate [extracellular region] => 3 H(+) (translocated) [cytoplasm] + succinate [cytoplasm]. Genes: dcuA or dcuB
- Succinate transport via proton symport (SUCCt2r): H(+) (translocated) [extracellular region] + succinate [extracellular region] <=> H(+) (translocated) [cytoplasm] + succinate [cytoplasm]. Genes: dcuC
- Succinate:fumarate antiporter (SUCFUMt): succinate [extracellular region] + fumarate [cytoplasm] <=> succinate [cytoplasm] + fumarate [extracellular region]. Genes: dcuA or dcuB or dcuC
- Sulfate transport via ABC system (SULabc): ATP [cytoplasm] + sulfate [extracellular region] + H2O [cytoplasm] => ADP [cytoplasm] + H(+) [cytoplasm] + sulfate [cytoplasm] + phosphate [cytoplasm]. Genes: (cysA and cysP and cysU and cysW) or (cysA and cysU and cysW and cysZ and sbp). EC 7.3.2.3
- Tartrate/succinate antiporter (TARTRt7): succinate [extracellular region] + (2R,3R)-tartrate [cytoplasm] <=> succinate [cytoplasm] + (2R,3R)-tartrate [extracellular region]. Genes: ttdT
- Taurine transport via ABC system (TAURabc): ATP [cytoplasm] + taurine [extracellular region] + H2O [cytoplasm] => ADP [cytoplasm] + H(+) [cytoplasm] + taurine [cytoplasm] + phosphate [cytoplasm]. Genes: tauA and tauB and tauC. EC 7.6.2.7
- NAD(P) transhydrogenase (THD2): 2 H(+) (translocated) [extracellular region] + NADH [cytoplasm] + NADP(+) [cytoplasm] => 2 H(+) (translocated) [cytoplasm] + NAD(+) [cytoplasm] + NADPH [cytoplasm]. Genes: pntA and pntB. EC 1.6.1.1
- (THMDt2_copy1/THMDt2_copy2): H(+) (translocated) [extracellular region] + thymidine [extracellular region] <=> H(+) (translocated) [cytoplasm] + thymidine [cytoplasm]. Genes: nupC or nupG or xapB
- Thiamine transport via ABC system (THMabc): ATP [cytoplasm] + thiamine [extracellular region] + H2O [cytoplasm] => ADP [cytoplasm] + H(+) [cytoplasm] + thiamine [cytoplasm] + phosphate [cytoplasm]. Genes: thiB and thiP and thiQ. EC 7.6.2.15
- L-threonine via sodium symport (THRt4): L-threonine [extracellular region] + Na(+) [extracellular region] => L-threonine [cytoplasm] + Na(+) [cytoplasm]. Genes: sstT
- L-threonine transport via ABC system (THRabc): ATP [cytoplasm] + L-threonine [extracellular region] + H2O [cytoplasm] => ADP [cytoplasm] + L-threonine [cytoplasm] + H(+) [cytoplasm] + phosphate [cytoplasm]. Genes: livF and livG and livH and livJ and livM. EC 3.6.3.21
- L threonine reversible transport via proton symport (THRt2r): H(+) (translocated) [extracellular region] + L-threonine [extracellular region] <=> H(+) (translocated) [cytoplasm] + L-threonine [cytoplasm]. Genes: tdcC
- Thiosulfate transport via ABC system (TSULabc): thiosulfate [extracellular region] + ATP [cytoplasm] + H2O [cytoplasm] => thiosulfate [cytoplasm] + ADP [cytoplasm] + H(+) [cytoplasm] + phosphate [cytoplasm]. Genes: (cysA and cysP and cysU and cysW) or (cysA and cysU and cysW and sbp). EC 7.3.2.3
- Tetradecanoate transport via proton symport (TTDCAt2): H(+) (translocated) [extracellular region] + tetradecanoate [extracellular region] => H(+) (translocated) [cytoplasm] + tetradecanoate [cytoplasm]. Genes: fadL
- L-valine transport via ABC system (VALabc): L-valine [extracellular region] + ATP [cytoplasm] + H2O [cytoplasm] => ADP [cytoplasm] + L-valine [cytoplasm] + H(+) [cytoplasm] + phosphate [cytoplasm]. Genes: livF and livG and livH and livJ and livM. EC 7.4.2.2
- L valine reversible transport via proton symport (VALt2r): H(+) (translocated) [extracellular region] + L-valine [extracellular region] <=> H(+) (translocated) [cytoplasm] + L-valine [cytoplasm]. Genes: brnQ
- Xanthine reversible transport (XANt): xanthine [extracellular region] <=> xanthine [cytoplasm]
- Xanthine transport in via proton symport (XANt2): H(+) (translocated) [extracellular region] + xanthine [extracellular region] => H(+) (translocated) [cytoplasm] + xanthine [cytoplasm]. Genes: xanP
- D-xylose transport via ABC system (XYLabc): D-xylose [extracellular region] + ATP [cytoplasm] + H2O [cytoplasm] => ADP [cytoplasm] + D-xylose [cytoplasm] + H(+) [cytoplasm] + phosphate [cytoplasm]. Genes: xylF and xylG and xylH
- D-xylose transport in via proton symport (XYLt2): H(+) (translocated) [extracellular region] + D-xylose [extracellular region] => H(+) (translocated) [cytoplasm] + D-xylose [cytoplasm]. Genes: xylE
- Fucose 1-phosphate transport via phosphate antiport (FUCPt6_2): beta-L-fucose 1-phosphate [extracellular region] + 2 phosphate [cytoplasm] => beta-L-fucose 1-phosphate [cytoplasm] + 2 phosphate [extracellular region]. Genes: uhpT
- D-galactose transport via ABC system (GALabc): alpha-D-galactose [extracellular region] + ATP [cytoplasm] + H2O [cytoplasm] => ADP [cytoplasm] + alpha-D-galactose [cytoplasm] + H(+) [cytoplasm] + phosphate [cytoplasm]. Genes: mglA and mglB and mglC. EC 3.6.3.17
- D galactose transport in via proton symport (GALt2): H(+) (translocated) [extracellular region] + alpha-D-galactose [extracellular region] => H(+) (translocated) [cytoplasm] + alpha-D-galactose [cytoplasm]. Genes: galP
- L histidine reversible transport via proton symport (HISt2r): H(+) (translocated) [extracellular region] + L-histidine [extracellular region] <=> H(+) (translocated) [cytoplasm] + L-histidine [cytoplasm]. Genes: aroP
- Indole transport via proton symport, reversible (INDOLEt2r): H(+) (translocated) [extracellular region] + indole [extracellular region] <=> H(+) (translocated) [cytoplasm] + indole [cytoplasm]. Genes: mtr
- D-mannose transport via PEP:Pyr PTS (MANpts): D-mannose [extracellular region] + phosphoenolpyruvate [cytoplasm] => alpha-D-mannose 6-phosphate [cytoplasm] + pyruvate [cytoplasm]. Genes: ptsI and ptsH and manX and manY and manZ
- Mannitol transport via PEP:Pyr PTS (MNLpts): D-mannitol [extracellular region] + phosphoenolpyruvate [cytoplasm] => D-mannitol 1-phosphate [cytoplasm] + pyruvate [cytoplasm]. Genes: ptsI and ptsH and mtlA
- Nitrate reductase (Ubiquinol-8) (NO3R1): 2 H(+) (translocated) [cytoplasm] + ubiquinol-8 [cytoplasm] + nitrate [cytoplasm] => 2 H(+) (translocated) [extracellular region] + nitrite [cytoplasm] + ubiquinone-8 [cytoplasm] + H2O [cytoplasm]. Genes: narG and narH and narI and narJ
- Nitrate reductase (Menaquinol-8) (NO3R2): 2 H(+) (translocated) [cytoplasm] + Menaquinol 8 [cytoplasm] + nitrate [cytoplasm] => 2 H(+) (translocated) [extracellular region] + nitrite [cytoplasm] + MK-8 [cytoplasm] + H2O [cytoplasm]. Genes: narG and narH and narI and narJ
- L phenylalanine reversible transport via proton symport (PHEt2r): H(+) (translocated) [extracellular region] + L-phenylalanine [extracellular region] <=> H(+) (translocated) [cytoplasm] + L-phenylalanine [cytoplasm]. Genes: aroP or pheP
- L proline reversible transport via proton symport (PROt2r): H(+) (translocated) [extracellular region] + L-proline [extracellular region] <=> H(+) (translocated) [cytoplasm] + L-proline [cytoplasm]. Genes: proP
- D-ribose transport via ABC system (RIBabc): D-ribose [extracellular region] + ATP [cytoplasm] + H2O [cytoplasm] => ADP [cytoplasm] + D-ribose [cytoplasm] + H(+) [cytoplasm] + phosphate [cytoplasm]. Genes: (rbsA and rbsB and rbsC and rbsD) or (yjfF and ytfQ and ytfT and ytfR and ytfR). EC 3.6.3.17
- L-rhamnose transport via proton symport (RMNt): H(+) (translocated) [extracellular region] + alpha-L-fucose [extracellular region] => H(+) (translocated) [cytoplasm] + alpha-L-fucose [cytoplasm]. Genes: rhaT
- Trimethylamine N-oxide reductase (demethylmenaquinol 8) (TMAOR2e): H(+) [extracellular region] + 2-demethylmenaquinol-8 [cytoplasm] + trimethylamine N-oxide [extracellular region] => trimethylamine [extracellular region] + 2-demethylmenaquinone-8 [cytoplasm] + H2O [extracellular region]. Genes: (torA and torC) or (torY and torZ)
- Urea transport via facilitate diffusion (UREAt): urea [extracellular region] <=> urea [cytoplasm]. Genes: glpF
- L alanine reversible transport via proton symport (ALAt2r): H(+) (translocated) [extracellular region] + L-alanine [extracellular region] <=> H(+) (translocated) [cytoplasm] + L-alanine [cytoplasm]. Genes: cycA or yaaJ
- L-cysteine transport via ABC system (CYSabc): ATP [cytoplasm] + L-cysteine [extracellular region] + H2O [cytoplasm] => ADP [cytoplasm] + H(+) [cytoplasm] + L-cysteine [cytoplasm] + phosphate [cytoplasm]. EC 3.6.3.21
- L-fucose transport via proton symport (FUCt): H(+) (translocated) [extracellular region] + alpha-L-fucose [extracellular region] <=> H(+) (translocated) [cytoplasm] + alpha-L-fucose [cytoplasm]. Genes: fucP
- ATP synthase (four protons for one ATP) (ATPS4r): 4 H(+) (translocated) [extracellular region] + ADP [cytoplasm] + H(+) [cytoplasm] + phosphate [cytoplasm] <=> 4 H(+) (translocated) [cytoplasm] + ATP [cytoplasm] + H2O [cytoplasm]. Genes: atpB and atpA and atpD and atpH and atpC and atpF and atpG and atpE and atpI. EC 7.1.2.2
- Carnitine/butyrobetaine antiporter (CRNt7): (R)-carnitine [extracellular region] + Gamma-butyrobetaine [cytoplasm] => (R)-carnitine [cytoplasm] + Gamma-butyrobetaine [extracellular region]. Genes: caiT
- Fumarate transport via proton symport (2 H) (FUMt2_2): 2 H(+) (translocated) [extracellular region] + fumarate [extracellular region] => 2 H(+) (translocated) [cytoplasm] + fumarate [cytoplasm]. Genes: dctA
- D-galactonate transport via proton symport, reversible (GALCTNt2r): H(+) (translocated) [extracellular region] + D-galactonate [extracellular region] <=> H(+) (translocated) [cytoplasm] + D-galactonate [cytoplasm]. Genes: dgoT
- Fructose transport via PEP:Pyr PTS (f6p generating) (FRUpts2): beta-D-fructose [extracellular region] + phosphoenolpyruvate [cytoplasm] => beta-D-fructose 6-phosphate [cytoplasm] + pyruvate [cytoplasm]. Genes: ptsI and ptsH and manX and manY and manZ
- D-glucosamine transport via PEP:Pyr PTS (GAMpts): beta-D-glucosamine [extracellular region] + H(+) [cytoplasm] + phosphoenolpyruvate [cytoplasm] => alpha-D-glucosamine 6-phosphate [cytoplasm] + pyruvate [cytoplasm]. Genes: ptsI and ptsH and manX and manY and manZ
- D-glucose transport via PEP:Pyr PTS (GLCpts): D-glucose [extracellular region] + phosphoenolpyruvate [cytoplasm] => D-glucose 6-phosphate [cytoplasm] + pyruvate [cytoplasm]. Genes: (ptsI and crr and ptsG and ptsH) or (ptsI and crr and ptsH and malX) or (ptsI and ptsH and manX and manY and manZ)
